A KEGG organism pathway
Organism: Penicillium rubens (Eukaryotes > Fungi > Ascomycetes > Eurotiomycetes)
Projected from a reference pathway through KEGG orthologs, so not all of it need apply to this organism.

Reaction sequence 1:
1) Acetyl-CoA + Oxaloacetate <=> Citrate. Citrate + CoA <=> Acetyl-CoA + H2O + Oxaloacetate (R00351, EC 2.3.3.1, 2.3.3.5). Catalysed by citrate synthase: N7525_002001, N7525_009729.
2) Citrate <=> cis-Aconitate. Citrate <=> cis-Aconitate + H2O (R01325, EC 4.2.1.3). Catalysed by aconitate hydratase: N7525_005999, N7525_011245.
3) cis-Aconitate <=> Isocitrate. Isocitrate <=> cis-Aconitate + H2O (R01900, EC 4.2.1.3). Catalysed by aconitate hydratase: N7525_005999, N7525_011245.
4) Isocitrate => Glyoxylate. Isocitrate <=> Succinate + Glyoxylate (R00479, EC 4.1.3.1). Catalysed by isocitrate/methylisocitrate lyase: N7525_004072, N7525_005848.
5) Acetyl-CoA + Glyoxylate <=> (S)-Malate. (S)-Malate + CoA <=> Acetyl-CoA + H2O + Glyoxylate (R00472, EC 2.3.3.9). Catalysed by malate synthase: N7525_009733.
6) (S)-Malate <=> Oxaloacetate. (S)-Malate + NAD+ <=> Oxaloacetate + NADH + H+ (R00342, EC 1.1.1.37). Catalysed by malate dehydrogenase: N7525_006335, N7525_002040, N7525_007402, N7525_008615.

Reaction sequence 2 (genes listed for only part of it):
1) D-Ribulose 1,5-bisphosphate => 2-Phosphoglycolate + 3-Phospho-D-glycerate. Reaction R03140. No gene is listed for this step.
2) 2-Phosphoglycolate => Glycolate. 2-Phosphoglycolate + H2O <=> Glycolate + Orthophosphate (R01334, EC 3.1.3.18). Catalysed by phosphoglycolate phosphatase: N7525_002569.
3) Glycolate + Oxygen <=> Glyoxylate + Hydrogen peroxide (R00475, EC 1.1.3.15). Catalysed by (S)-2-hydroxy-acid oxidase: N7525_004434.
4) Hydrogen peroxide => Oxygen. 2 Hydrogen peroxide <=> Oxygen + 2 H2O (R00009, EC 1.11.1.6). Catalysed by catalase: N7525_004249, N7525_002101, N7525_002542, N7525_003536, N7525_011112, N7525_010571, N7525_009044.
5) From the product of step 3: Glyoxylate + L-Glutamate => 2-Oxoglutarate + Glycine. Glycine + 2-Oxoglutarate <=> Glyoxylate + L-Glutamate (R00372, EC 2.6.1.44). Catalysed by alanine-glyoxylate transaminase / serine-glyoxylate transaminase / serine-pyruvate transaminase: N7525_011404.
* Alternative to step 5: Glyoxylate => Glycine. L-Alanine + Glyoxylate <=> Pyruvate + Glycine (R00369, EC 2.6.1.44). Catalysed by alanine-glyoxylate transaminase / serine-glyoxylate transaminase / serine-pyruvate transaminase: N7525_011404.
6) Glycine => L-Serine. 5,10-Methylenetetrahydrofolate + Glycine + H2O <=> Tetrahydrofolate + L-Serine (R00945, EC 2.1.2.1). Catalysed by glycine hydroxymethyltransferase: N7525_001014, N7525_003660.
7) L-Serine + Glyoxylate <=> Hydroxypyruvate + Glycine (R00588, EC 2.6.1.45). Catalysed by alanine-glyoxylate transaminase / serine-glyoxylate transaminase / serine-pyruvate transaminase: N7525_011404.
8) Hydroxypyruvate => D-Glycerate. D-Glycerate + NAD+ <=> Hydroxypyruvate + NADH + H+ (R01388, EC 1.1.1.26). Catalysed by glyoxylate reductase: N7525_006336, N7525_005728.
9) D-Glycerate => 3-Phospho-D-glycerate. ATP + D-Glycerate <=> ADP + 3-Phospho-D-glycerate (R01514, EC 2.7.1.31). Catalysed by D-glycerate 3-kinase: N7525_004227, N7525_003571.
10) From the product of step 7: Glycine => Ammonia. Glycine + Tetrahydrofolate + NAD+ <=> 5,10-Methylenetetrahydrofolate + Ammonia + CO2 + NADH + H+ (R01221, EC 1.4.1.27). Catalysed by glycine cleavage system P protein (glycine dehydrogenase): N7525_000039; dihydrolipoyl dehydrogenase: N7525_008904; glycine cleavage system T protein (aminomethyltransferase): N7525_010993; glycine cleavage system H protein: N7525_001105.

Further reactions:
* Acetyl-CoA => Acetoacetyl-CoA. 2 Acetyl-CoA <=> CoA + Acetoacetyl-CoA (R00238, EC 2.3.1.9). Catalysed by acetyl-CoA C-acetyltransferase: N7525_005248, N7525_006140.
* Oxalate => Formate. Oxalate <=> Formate + CO2 (R00522, EC 4.1.1.2). Catalysed by oxalate decarboxylase: N7525_006543.
* Formate <=> CO2. Formate + NAD+ <=> H+ + CO2 + NADH (R00519, EC 1.17.1.9). Catalysed by formate dehydrogenase: N7525_002081.
* Glycolate <=> Glyoxylate. Glycolate + NAD+ <=> Glyoxylate + NADH + H+ (R00717, EC 1.1.1.26). Catalysed by glyoxylate reductase: N7525_006336, N7525_005728.
* L-Glutamate => L-Glutamine. ATP + L-Glutamate + Ammonia <=> ADP + Orthophosphate + L-Glutamine (R00253, EC 6.3.1.2). Catalysed by glutamine synthetase: N7525_001119, N7525_009734, N7525_005899.
* D-Glycerate => 2-Phospho-D-glycerate. D-Glycerate + ATP <=> 2-Phospho-D-glycerate + ADP (R08572, EC 2.7.1.165). Catalysed by glycerate 2-kinase: N7525_006512.
* Acetate => Acetyl-CoA. ATP + Acetate + CoA <=> AMP + Diphosphate + Acetyl-CoA (R00235, EC 6.2.1.1). Catalysed by acetyl-CoA synthetase: N7525_005564.
* 4-Hydroxy-2-oxoglutarate <=> Pyruvate + Glyoxylate (R00470, EC 4.1.3.16). Catalysed by 4-hydroxy-2-oxoglutarate aldolase: N7525_007792, N7525_009429, N7525_006169, N7525_006160.
* N-Formylderivatives => Formate. Formamide + H2O <=> Formate + Ammonia (R00524, EC 3.5.1.49). Catalysed by formamidase: N7525_008913.
* N-Formylderivatives => Formate. 10-Formyltetrahydrofolate + H2O <=> Formate + Tetrahydrofolate (R00944, EC 3.5.1.10). Catalysed by formyltetrahydrofolate deformylase: N7525_008646.

Compounds on the reference map, across all species:
Oxygen; CO2; Ammonia; Pyruvate; Acetyl-CoA; L-Glutamate; 2-Oxoglutarate; Hydrogen peroxide; Acetate; Oxaloacetate; Glycine; Succinate; Glyoxylate; Formate; L-Glutamine; L-Serine; Succinyl-CoA; Propanoyl-CoA; Glycerone phosphate; Butanoyl-CoA; (S)-Malate; Citrate; Glycolate; Hydroxypyruvate; 3-Phospho-D-glycerate; Oxalate; D-Glycerate; Glycolaldehyde; Isocitrate; Oxalyl-CoA; Acetoacetyl-CoA; cis-Aconitate; meso-Tartaric acid; 2-Phospho-D-glycerate; (S)-Methylmalonyl-CoA; Formyl-CoA; Crotonoyl-CoA; Pentanoyl-CoA; (R,R)-Tartaric acid; Dihydroxyfumarate; 2-Phosphoglycolate; 4-Hydroxy-2-oxoglutarate; 2-Hydroxy-3-oxopropanoate; D-Ribulose 1,5-bisphosphate; (R)-Methylmalonyl-CoA; Ethylene glycol; Mesaconate; 3-Ethylmalate; 3-Oxalomalate; 3-Propylmalate; Formyl phosphate; 2-Hydroxy-3-oxoadipate; 2-Hydroxy-3-oxosuccinate; trans-2,3-Epoxysuccinate; (R)-3-Hydroxybutanoyl-CoA; L-threo-3-Methylaspartate; L-Malyl-CoA; L-erythro-3-Methylmalyl-CoA; 2-Methylfumaryl-CoA; N-Formylderivatives; (2S)-Ethylmalonyl-CoA; (2S)-Methylsuccinyl-CoA; (2R)-Ethylmalonyl-CoA; D-Ribulose 1-phosphate

Name of this pathway: Glyoxylate and dicarboxylate metabolism - Penicillium rubens
KEGG pathway pcs00630
Class: Metabolism > Carbohydrate metabolism

Modules complete in this genome:
* Glyoxylate cycle (M00012)
* Glycine cleavage system (M00621)

Related pathways:
* Glycolysis / Gluconeogenesis; Citrate cycle (TCA cycle); Pentose phosphate pathway; Ascorbate and aldarate metabolism; Fatty acid degradation; Purine metabolism; Alanine, aspartate and glutamate metabolism; Glycine, serine and threonine metabolism; Pyruvate metabolism; Vitamin B6 metabolism; Nitrogen metabolism
